# Vesicle trafficking > endocytic trafficking > Retromer-mediated protein recycling > Retromer complex > component VPS35

Organism: Oryza alta
Source: MapMan bin assignment (PLAZA 5.0)

Genes assigned to this bin (2):
- GWHGAZTO027173
- GWHGAZTO077041

Identifier: 22.4.2.1.1
Parent bin: Vesicle trafficking > endocytic trafficking > Retromer-mediated protein recycling > Retromer complex
